Polypeptide chain elongation in Maribacter orientalis

Class: Protein biosynthesis. Proteins placed by automatic annotation (unreviewed entries).

Other members. Genes: efp (SAMN04488008_10775, A0A1H7UDB2)
